# Amino acid metabolism > degradation > arginine > urease accessory protein activities > urease accessory protein (ureG)

Organism: Lupinus albus
Source: MapMan bin assignment (PLAZA 5.0)

Genes assigned to this bin (1):
- Lalb_Chr07g0188621

Identifier: 4.2.1.3.3
Parent bin: Amino acid metabolism > degradation > arginine > urease accessory protein activities
